Exercise and hypertrophy in skeletal muscle
Mus musculus pathway, WikiPathways WP516
This pathway was inferred from Homo sapiens pathway WP516.gpml (WP516_r141643) with a 90.0% conversion rate.
Classified as: heart disease; muscle cell; cell of skeletal muscle; disease pathway

Model of the effects of resistance exercise on gene regulation in human quadriceps muscle after an acute bout of isotonic exercise.

Proteins on this pathway have targeted assays available via the CPTAC Assay Portal

How the pathway is wired (the order is not curated; it follows the arrows of the diagram):
1. (Hbegf, Ifrd1) leads to Proliferative response
2. Il18 leads to Ifng
3. Il18 -> Myog (transcription/translation) (dashed line)
4. Ifng leads to Proliferative response
5. Adam10 leads to Hbegf (dashed line)
6. Mstn inhibits Proliferative response
7. (Vegfa, Ccn1) leads to Angiogenesis
8. Il1r1 acts on the receptor Il1a
9. Il1r1 -> Myog (transcription/translation)
10. (Wdr1, Eif4e, Vegfa, Atf3, Jund, Ccn1, Dusp14) leads to Protein synthesis
11. Eif4ebp1 inhibits Protein synthesis
12. Nr4a3 -> ? (transcription/translation)

Also drawn, without a connecting line: (Eif4e, Dusp14); (Atf3, Jund); Wdr1; Ankrd1; Zeb1

Members (20): Wdr1, Eif4ebp1, Il1r1, Nr4a3, Il1a, Ifng, Eif4e, Vegfa, Atf3, Zeb1, Jund, Mstn, Adam10, Ccn1, Ankrd1, Dusp14, Hbegf, Ifrd1, Myog, Il18

Diagram labels: HB-EGF correlated; Extracellular; Correlate to all 4 MINOR probes; -698; -634; +296; +500; Nucleus
References:
- Zambon AC et al. (2003) Time- and exercise-dependent gene regulation in human skeletal muscle. Genome Biol. PMID 14519196